One subsystem of Path2Models BMID000000141277, a genome-scale metabolic model of Culex quinquefasciatus: 7 reactions and 7 genes.
The model assigns no subsystems; reactions are grouped by the KEGG pathway of their KEGG reaction, so a group may be only a fragment of its pathway. Arrows are two-way because the pipeline did not curate directions.

reaction | equation | compartment | EC | gene rule | PMID
MNXR59973_i | UDP + MNXM9291 <-> UDP-N-acetyl-alpha-D-galactosamine + MNXM9256 | intracellular | 2.4.1.175 | CpipJ_CPIJ015759 or CpipJ_CPIJ018456 or CpipJ_CPIJ019283 | -
MNXR59972_i | UDP + MNXM9256 <-> UDP-alpha-D-glucuronate(3-) + MNXM9285 | intracellular | 2.4.1.226 | CpipJ_CPIJ015759 or CpipJ_CPIJ018456 | -
MNXR59970_i | UDP + MNXM9285 <-> UDP-N-acetyl-alpha-D-galactosamine + 3-beta-D-Glucuronosyl-3-beta-D-galactosyl-4-beta-D-galactosyl-O-beta-D-xylosylprotein | intracellular | 2.4.1.174 | CpipJ_CPIJ019283 | -
UDPglucuronate:3-beta-D-galactosyl-4-beta-D-galactosyl-O-beta-D-xylosylprotein D-glucuronosyltransferase | UDP + 3-beta-D-Glucuronosyl-3-beta-D-galactosyl-4-beta-D-galactosyl-O-beta-D-xylosylprotein <-> 3-beta-D-Galactosyl-4-beta-D-galactosyl-O-beta-D-xylosylprotein + UDP-alpha-D-glucuronate(3-) | intracellular | 2.4.1.135 | CpipJ_CPIJ004318 | -
MNXR59969_i | UDP + 3-beta-D-Galactosyl-4-beta-D-galactosyl-O-beta-D-xylosylprotein <-> UDP-alpha-D-galactose + MNXM9277 | intracellular | 2.4.1.134 | CpipJ_CPIJ010407 | -
MNXR59968_i | UDP + MNXM9277 <-> UDP-alpha-D-galactose + D-Xylosylprotein | intracellular | 2.4.1.133 | CpipJ_CPIJ015322 | -
MNXR59967_i | H(+) + UDP + D-Xylosylprotein <-> UDP-alpha-D-xylose + Protein serine | intracellular | 2.4.2.26 | CpipJ_CPIJ019812 | -

Subsystem: Glycosaminoglycan biosynthesis - chondroitin sulfate / dermatan sulfate